Organism: Asparagus officinalis
Source: MapMan bin assignment (PLAZA 5.0)

Genes assigned to this bin (4):
evm.TU.AsparagusV1_08.798.V1.1, evm.TU.AsparagusV1_05.1874.V1.1, evm.TU.AsparagusV1_01.447.V1.1, evm.TU.AsparagusV1_08.787.V1.1

MapMan bin: Nutrient uptake > nitrogen assimilation > aspartate aminotransferase
Identifier: 25.1.6
Parent bin: Nutrient uptake > nitrogen assimilation
